# Pantothenate and CoA biosynthesis - Parastagonospora nodorum
KEGG pathway pno00770
Organism: Parastagonospora nodorum (Eukaryotes > Fungi > Ascomycetes > Dothideomycetes)
The steps and any description are KEGG's general ones. This genome's genes are matched to them by orthology.
Class: Metabolism > Metabolism of cofactors and vitamins

Pantothenate biosynthesis, valine/L-aspartate => pantothenate (module M00119, partly present):
Step 1: L-Valine <=> 3-Methyl-2-oxobutanoic acid. L-Valine + 2-Oxoglutarate <=> 3-Methyl-2-oxobutanoic acid + L-Glutamate (R01214, EC 2.6.1.42). Catalysed by branched-chain amino acid aminotransferase: SNOG_01109, SNOG_03655, SNOG_05108, SNOG_06787, SNOG_09093.
Step 2: 3-Methyl-2-oxobutanoic acid => 2-Dehydropantoate. 5,10-Methylenetetrahydrofolate + 3-Methyl-2-oxobutanoic acid + H2O <=> Tetrahydrofolate + 2-Dehydropantoate (R01226, EC 2.1.2.11). Catalysed by 3-methyl-2-oxobutanoate hydroxymethyltransferase: SNOG_06641.
Step 3: 2-Dehydropantoate <=> (R)-Pantoate. (R)-Pantoate + NADP+ <=> 2-Dehydropantoate + NADPH + H+ (R02472, EC 1.1.1.169). Catalysed by 2-dehydropantoate 2-reductase: SNOG_00170.
Step 4: New starting compound: L-Aspartate => beta-Alanine. Reaction R00489. No gene is listed for this step.
Step 5: (R)-Pantoate + beta-Alanine => Pantothenate. ATP + (R)-Pantoate + beta-Alanine <=> AMP + Diphosphate + Pantothenate (R02473, EC 6.3.2.1). Catalysed by pantoate--beta-alanine ligase: SNOG_08736.

Coenzyme A biosynthesis, pantothenate => CoA (module M00120, partly present):
Step 1: Pantothenate => D-4'-Phosphopantothenate. ATP + Pantothenate <=> ADP + D-4'-Phosphopantothenate (R03018, EC 2.7.1.33). Catalysed by type II pantothenate kinase: SNOG_08090.
Step 2: D-4'-Phosphopantothenate => (R)-4'-Phosphopantothenoyl-L-cysteine. ATP + D-4'-Phosphopantothenate + L-Cysteine <=> AMP + Diphosphate + (R)-4'-Phosphopantothenoyl-L-cysteine (R04230, EC 6.3.2.51). Catalysed by phosphopantothenate---cysteine ligase (ATP): SNOG_00223.
Step 3: (R)-4'-Phosphopantothenoyl-L-cysteine => Pantetheine 4'-phosphate. (R)-4'-Phosphopantothenoyl-L-cysteine <=> Pantetheine 4'-phosphate + CO2 (R03269, EC 4.1.1.36). Catalysed by phosphopantothenoylcysteine decarboxylase: SNOG_05388.
Step 4: Pantetheine 4'-phosphate <=> Dephospho-CoA. Reaction R03035. No gene is listed for this step.
Step 5: Dephospho-CoA => CoA. ATP + Dephospho-CoA <=> ADP + CoA (R00130, EC 2.7.1.24). Catalysed by dephospho-CoA kinase: SNOG_10966 (SNOG_10967).

Further reactions:
3-Aminopropanal => beta-Alanine. 3-Aminopropanal + NAD+ + H2O <=> beta-Alanine + NADH + H+ (R00904, EC 1.2.1.3). Catalysed by aldehyde dehydrogenase (NAD+): SNOG_00086, SNOG_01686, SNOG_03540, SNOG_06925, SNOG_09871, SNOG_10844, SNOG_11791.
CoA + Apo-[acyl-carrier protein] => Acyl-carrier protein + Adenosine 3',5'-bisphosphate. CoA + Apo-[acyl-carrier protein] <=> Adenosine 3',5'-bisphosphate + Acyl-carrier protein (R01625, EC 2.7.8.-). Catalysed by 4'-phosphopantetheinyl transferase: SNOG_09596.
Pyruvate => (S)-2-Acetolactate. (S)-2-Acetolactate + CO2 <=> 2 Pyruvate (R00226, EC 2.2.1.6). Catalysed by acetolactate synthase I/II/III large subunit: SNOG_08152; acetolactate synthase I/III small subunit: SNOG_05203.
(S)-2-Acetolactate => (R)-2,3-Dihydroxy-3-methylbutanoate. (R)-2,3-Dihydroxy-3-methylbutanoate + NADP+ <=> (S)-2-Acetolactate + NADPH + H+ (R04439, EC 1.1.1.86). Catalysed by ketol-acid reductoisomerase: SNOG_06575.
(R)-2,3-Dihydroxy-3-methylbutanoate => 3-Methyl-2-oxobutanoic acid. (R)-2,3-Dihydroxy-3-methylbutanoate <=> 3-Methyl-2-oxobutanoic acid + H2O (R04441, EC 4.2.1.9). Catalysed by dihydroxy-acid dehydratase: SNOG_00551, SNOG_12884.
5,6-Dihydrouracil => 3-Ureidopropionate. 5,6-Dihydrouracil + H2O <=> 3-Ureidopropionate (R02269, EC 3.5.2.2). Catalysed by dihydropyrimidinase: SNOG_01148, SNOG_08790.
Pantetheine => Pantetheine 4'-phosphate. ATP + Pantetheine <=> ADP + Pantetheine 4'-phosphate (R02971, EC 2.7.1.33). Catalysed by type II pantothenate kinase: SNOG_08090.
N-((R)-Pantothenoyl)-L-cysteine => (R)-4'-Phosphopantothenoyl-L-cysteine. ATP + N-((R)-Pantothenoyl)-L-cysteine <=> ADP + (R)-4'-Phosphopantothenoyl-L-cysteine (R04391, EC 2.7.1.33). Catalysed by type II pantothenate kinase: SNOG_08090.

Compounds on the reference map, across all species:
CoA; Pyruvate; L-Aspartate; Adenosine 3',5'-bisphosphate; L-Cysteine; beta-Alanine; Uracil; 3-Methyl-2-oxobutanoic acid; L-Valine; Acyl-carrier protein; 5,6-Dihydrouracil; (R)-Pantoate; Spermine; Pantetheine; Pantothenate; Dephospho-CoA; 2-Dehydropantoate; (R)-4-Dehydropantoate; (R)-3,3-Dimethylmalate; Pantetheine 4'-phosphate; 3-Ureidopropionate; D-4'-Phosphopantothenate; Apo-[acyl-carrier protein]; N-((R)-Pantothenoyl)-L-cysteine; (R)-2,3-Dihydroxy-3-methylbutanoate; (R)-4'-Phosphopantothenoyl-L-cysteine; 3-Aminopropanal; Pantothenol; (S)-2-Acetolactate; (R)-4-Phosphopantoate

Modules complete in this genome:
Valine/isoleucine biosynthesis, pyruvate => valine / 2-oxobutanoate => isoleucine (M00019)

Related pathways:
Glycolysis / Gluconeogenesis; Pyrimidine metabolism; Alanine, aspartate and glutamate metabolism; Cysteine and methionine metabolism; Arginine and proline metabolism; beta-Alanine metabolism; Propanoate metabolism
